Organism: Oryza australiensis

Inferred computationally, by protein orthology, from the curated rice pathway; names of forms and residue numbers follow that pathway's proteins.

Steps, following the curated links (steps without a link are placed after those that make their inputs):

Step 1. 4,4-dimethyl-5alpha-cholesta-8-en-3-beta-ol+O2+NAD(P)H->4alpha-hydroxymethyl-4beta-methyl-5alpha-cholesta-8-en-3beta-ol+H2O+NAD(P)+
Reaction: 4,4-dimethyl-5alpha-cholesta-8-en-3-beta-ol + O2 + NAD(P)H → 4alpha-hydroxymethyl-4beta-methyl-5alpha-cholesta-8-en-3beta-ol + H2O + NAD(P)+
Compartment: cytosol
Catalyst: Homologues of fatty acid hydroxylase (LOC_OS11G48020.1), C-4 methylsterol oxidase activity (EC 1.14.18.9)
Where:
  NAD(P)H = any of NADH, NADPH
  NAD(P)+ = any of NAD+, NADP+
  Homologues of fatty acid hydroxylase (LOC_OS11G48020.1) = any of AuLcomp15549_c0_seq1, AuLcomp15551_c0_seq1
Leads to: step 2

Step 2. 4alpha-hydroxymethyl-4beta-methyl-5alpha-cholesta-8-en-3beta-ol+O2+NAD(P)H->4alpha-formyl-4beta-methyl-5alpha-cholesta-8-en-3beta-ol+H2O+NAD(P)+
Reaction: 4alpha-hydroxymethyl-4beta-methyl-5alpha-cholesta-8-en-3beta-ol + O2 + NAD(P)H → 4alpha-formyl-4beta-methyl-5alpha-cholesta-8-en-3beta-ol + H2O + NAD(P)+
Compartment: cytosol
Catalyst: Homologues of fatty acid hydroxylase (LOC_OS11G48020.1), C-4 methylsterol oxidase activity (EC 1.14.18.9)
Leads to: step 3

Step 3. 4alpha-formyl-4beta-methyl-5alpha-cholesta-8-en-3beta-ol+O2+NAD(P)H->4alpha-carboxy-4beta-methyl-5alpha-cholesta-8-en-3beta-ol+H2O+NAD(P)+
Reaction: 4alpha-formyl-4beta-methyl-5alpha-cholesta-8-en-3beta-ol + O2 + NAD(P)H → 4alpha-carboxy-4beta-methyl-5alpha-cholesta-8-en-3beta-ol + H2O + NAD(P)+
Compartment: cytosol
Catalyst: Homologues of fatty acid hydroxylase (LOC_OS11G48020.1), C-4 methylsterol oxidase activity (EC 1.14.18.9)

Step 4. 4alpha-methyl-cholesta-8-enol+O2+NAD(P)H->4alpha-hydroxymethyl-5alpha-cholesta-8-en-3beta-ol+H2O+NAD(P)+
Reaction: 4alpha-methyl-cholesta-8-enol + O2 + NAD(P)H → 4alpha-hydroxymethyl-5alpha-cholesta-8-en-3beta-ol + H2O + NAD(P)+
Compartment: cytosol
Catalyst: Homologues of fatty acid hydroxylase (LOC_OS11G48020.1), C-4 methylsterol oxidase activity (EC 1.14.18.9)
Leads to: step 5

Step 5. 4alpha-hydroxymethyl-5alpha-cholesta-8-en-3beta-ol+O2+NAD(P)H->4alpha-formyl-5alpha-cholesta-8-en-3beta-ol+H2O+NAD(P)+
Reaction: 4alpha-hydroxymethyl-5alpha-cholesta-8-en-3beta-ol + O2 + NAD(P)H → 4alpha-formyl-5alpha-cholesta-8-en-3beta-ol + H2O + NAD(P)+
Compartment: cytosol
Catalyst: Homologues of fatty acid hydroxylase (LOC_OS11G48020.1), C-4 methylsterol oxidase activity (EC 1.14.18.9)
Leads to: step 6

Step 6. 4alpha-formyl-5alpha-cholesta-8-en-3beta-ol+O2+NAD(P)H->4alpha-carboxy-5alpha-cholesta-8-en-3beta-ol+H2O+NAD(P)+
Reaction: 4alpha-formyl-5alpha-cholesta-8-en-3beta-ol + O2 + NAD(P)H → 4alpha-carboxy-5alpha-cholesta-8-en-3beta-ol + H2O + NAD(P)+
Compartment: cytosol
Catalyst: Homologues of fatty acid hydroxylase (LOC_OS11G48020.1), C-4 methylsterol oxidase activity (EC 1.14.18.9)

Step 7. Farnesyl-diphosphate farnesyltransferase
Reaction: FAPP → PPi + PSQPP
Compartment: cytosol
Catalyst: Homologues of squalene synthetase (LOC_OS07G10130.1), obsolete farnesyl-diphosphate farnesyltransferase activity (EC 2.5.1.21)
Where:
  FAPP = 2-trans,6-trans-farnesyl diphosphate(3-)
  PSQPP = presqualene diphosphate
  Homologues of squalene synthetase (LOC_OS07G10130.1) = any of AuLcomp4631_c0_seq1, AuLcomp60755_c0_seq4, AuLcomp60762_c0_seq3, AuLcomp60755_c0_seq2, AuLcomp60755_c0_seq1, AuLcomp60762_c0_seq1, AuLcomp60762_c0_seq4, AuLcomp60762_c0_seq2, AuLcomp60755_c0_seq3
Leads to: step 8

Step 8. presqualene diphosphate+NAD(P)H->squalene+NAD(P)++diphosphate
Reaction: PSQPP + NAD(P)H → SQNE + NAD(P)+ + PPi
Compartment: cytosol
Catalyst: Homologues of squalene synthetase (LOC_OS07G10130.1), obsolete farnesyl-diphosphate farnesyltransferase activity (EC 2.5.1.21)
Where:
  SQNE = squalene

Step 9. zymostenol->lathosterol
Reaction: ZSOL → lathosterol
Compartment: cytosol
Catalyst: Homologues of 3-beta-hydroxysteroid-Delta-isomerase (LOC_OS01G01369.1), cholestenol delta-isomerase activity (EC 5.3.3.5)
Where:
  ZSOL = zymosterol
  lathosterol = 5alpha-cholest-7-en-3beta-ol
  Homologues of 3-beta-hydroxysteroid-Delta-isomerase (LOC_OS01G01369.1) = any of AuLcomp4132_c0_seq1, AuLcomp4133_c0_seq1

Members (13): AuLcomp15549_c0_seq1, AuLcomp15551_c0_seq1, AuLcomp4132_c0_seq1, AuLcomp4133_c0_seq1, AuLcomp4631_c0_seq1, AuLcomp60755_c0_seq1, AuLcomp60755_c0_seq2, AuLcomp60755_c0_seq3, AuLcomp60755_c0_seq4, AuLcomp60762_c0_seq1, AuLcomp60762_c0_seq2, AuLcomp60762_c0_seq3, AuLcomp60762_c0_seq4

Name of the pathway: Cholesterol biosynthesis II (via 24,25-dihydrolanosterol)
Plant Reactome R-OAU-1119286; GO: obsolete cholesterol biosynthetic process via 24,25-dihydrolanosterol (GO:0033488)

Part of: Fatty acid and lipid metabolism